Thiamine diphosphate biosynthesis in Phaeovulum vinaykumarii

Class: Cofactor biosynthesis. Proteins placed by automatic annotation (unreviewed entries).

Sub-pathway: 4-methyl-5-(2-phosphoethyl)-thiazole from 5-(2-hydroxyethyl)-4-methylthiazole
Step 1 of 1: hydroxyethylthiazole kinase (EC 2.7.1.50). Genes: thiM (SAMN05421795_101350, A0A1N7JUK4)
  5-(2-hydroxyethyl)-4-methylthiazole + ATP = 4-methyl-5-(2-phosphooxyethyl)-thiazole + ADP + H(+) [RHEA:24212]

Sub-pathway: thiamine phosphate from 4-amino-2-methyl-5-diphosphomethylpyrimidine and 4-methyl-5-(2-phosphoethyl)-thiazole
Step 1 of 1: thiamine phosphate synthase (EC 2.5.1.3). Genes: thiE (SAMN05421795_101351, A0A1N7JUU0)
  2-(2-carboxy-4-methylthiazol-5-yl)ethyl phosphate + 4-amino-2-methyl-5-(diphosphooxymethyl)pyrimidine + 2 H(+) = thiamine phosphate + CO2 + diphosphate [RHEA:47848]
  2-[(2R,5Z)-2-carboxy-4-methylthiazol-5(2H)-ylidene]ethyl phosphate + 4-amino-2-methyl-5-(diphosphooxymethyl)pyrimidine + 2 H(+) = thiamine phosphate + CO2 + diphosphate [RHEA:47844]
  4-methyl-5-(2-phosphooxyethyl)-thiazole + 4-amino-2-methyl-5-(diphosphooxymethyl)pyrimidine + H(+) = thiamine phosphate + diphosphate [RHEA:22328]

Not placed at a step:
Other members. Genes: SAMN05421795_101352 (A0A1N7JUQ1)
